Lelliottia_amnigena_S31_bc31_testmultiplegenomes (TheMEMOLab/SalmonMicrobialGenomeAtlas_SMGA): Folate biosynthesis
Organism: Lelliottia amnigena
14 reactions and 22 genes.
The model file names no subsystems; reactions are grouped by the subsystem or pathway that their identifiers have in BiGG, VMH, KEGG or MetaCyc, so a group may be only a fragment of its pathway.

1. GTP 8 9 hydrolase (R_rxn00302), EC 3.5.4.16
   H2O + GTP => Formamidopyrimidine nucleoside triphosphate  (cytosol)
   Genes: (Lelliottia_amnigena_S31_bc31__testmultiplegenomes.RAST.CDS.5562 or Lelliottia_amnigena_S31_bc31__testmultiplegenomes.RAST.CDS.5561 or Lelliottia_amnigena_S31_bc31__testmultiplegenomes.RAST.CDS.5559 or Lelliottia_amnigena_S31_bc31__testmultiplegenomes.RAST.CDS.5560) or (Lelliottia_amnigena_S31_bc31__testmultiplegenomes.RAST.CDS.7157 or Lelliottia_amnigena_S31_bc31__testmultiplegenomes.RAST.CDS.7156)

2. formamidopyrimidine nucleoside triphosphate amidohydrolase (R_rxn03419), EC 3.5.4.16
   H2O + Formamidopyrimidine nucleoside triphosphate <=> H+ + Formate + 2,5-Diaminopyrimidine nucleoside triphosphate  (cytosol)
   Genes: (Lelliottia_amnigena_S31_bc31__testmultiplegenomes.RAST.CDS.5561 or Lelliottia_amnigena_S31_bc31__testmultiplegenomes.RAST.CDS.5562 or Lelliottia_amnigena_S31_bc31__testmultiplegenomes.RAST.CDS.5560 or Lelliottia_amnigena_S31_bc31__testmultiplegenomes.RAST.CDS.5559) or (Lelliottia_amnigena_S31_bc31__testmultiplegenomes.RAST.CDS.7156 or Lelliottia_amnigena_S31_bc31__testmultiplegenomes.RAST.CDS.7157)

3. 2 5 Diaminopyrimidine nucleoside triphosphate mutase (R_rxn03421), EC 3.5.4.16
   2,5-Diaminopyrimidine nucleoside triphosphate <=> 2,5-Diamino-6-(5-triphosphoryl-3,4-trihydroxy-2-oxopentyl)- amino-4-oxopyrimidine  (cytosol)
   Genes: (Lelliottia_amnigena_S31_bc31__testmultiplegenomes.RAST.CDS.5561 or Lelliottia_amnigena_S31_bc31__testmultiplegenomes.RAST.CDS.5562 or Lelliottia_amnigena_S31_bc31__testmultiplegenomes.RAST.CDS.5560 or Lelliottia_amnigena_S31_bc31__testmultiplegenomes.RAST.CDS.5559) or (Lelliottia_amnigena_S31_bc31__testmultiplegenomes.RAST.CDS.7157 or Lelliottia_amnigena_S31_bc31__testmultiplegenomes.RAST.CDS.7156)

4. 2 Amino 4 hydroxy 6 erythro 1 2 3 trihydroxypropyl dihydropteridine triphosphate hydrolase (R_rxn03174), EC 3.5.4.16
   2,5-Diamino-6-(5-triphosphoryl-3,4-trihydroxy-2-oxopentyl)- amino-4-oxopyrimidine => H2O + 2-Amino-4-hydroxy-6-(erythro-1,2,3-trihydroxypropyl)dihydropteridine triphosphate  (cytosol)
   Genes: Lelliottia_amnigena_S31_bc31__testmultiplegenomes.RAST.CDS.54 or (Lelliottia_amnigena_S31_bc31__testmultiplegenomes.RAST.CDS.5560 or Lelliottia_amnigena_S31_bc31__testmultiplegenomes.RAST.CDS.5559 or Lelliottia_amnigena_S31_bc31__testmultiplegenomes.RAST.CDS.5561 or Lelliottia_amnigena_S31_bc31__testmultiplegenomes.RAST.CDS.5562) or (Lelliottia_amnigena_S31_bc31__testmultiplegenomes.RAST.CDS.7156 or Lelliottia_amnigena_S31_bc31__testmultiplegenomes.RAST.CDS.7157)

5. 2 Amino 4 hydroxy 6 erythro 1 2 3 trihydroxypropyl dihydropteridine triphosphate phosphohydrolase alkaline optimum (R_rxn03167), EC 3.1.3.1
   3 H2O + 2-Amino-4-hydroxy-6-(erythro-1,2,3-trihydroxypropyl)dihydropteridine triphosphate => 3 H+ + 3 Phosphate + Dihydroneopterin  (cytosol)
   Genes: Lelliottia_amnigena_S31_bc31__testmultiplegenomes.RAST.CDS.671

6. 2 amino 4 hydroxy 6 D erythro 1 2 3 trihydroxypropyl 7 8 dihydropteridine glycolaldehyde lyase (R_rxn02504), EC 4.1.2.25
   Dihydroneopterin <=> Glycolaldehyde + 6-hydroxymethyl dihydropterin  (cytosol)
   Genes: Lelliottia_amnigena_S31_bc31__testmultiplegenomes.RAST.CDS.3274

7. 2 amino 4 hydroxy 6 hydroxymethyl 7 8 dihydropteridine 4 aminobenzoate 2 amino 4 hydroxydihydropteridine 6 methenyltransferase (R_rxn02200), EC 2.5.1.15
   4-Aminobenzoate + 6-hydroxymethyl dihydropterin <=> H2O + Dihydropteroate  (cytosol)
   Genes: (Lelliottia_amnigena_S31_bc31__testmultiplegenomes.RAST.CDS.3096 or Lelliottia_amnigena_S31_bc31__testmultiplegenomes.RAST.CDS.3095) or Lelliottia_amnigena_S31_bc31__testmultiplegenomes.RAST.CDS.899

8. 7 8 dihydropteroate L glutamate ligase ADP forming (R_rxn01603), EC 6.3.2.12, 6.3.2.17
   ATP + L-Glutamate + Dihydropteroate => H+ + ADP + Phosphate + 7,8-Dihydrofolate  (cytosol)
   Genes: (Lelliottia_amnigena_S31_bc31__testmultiplegenomes.RAST.CDS.6942 or Lelliottia_amnigena_S31_bc31__testmultiplegenomes.RAST.CDS.6943) and (Lelliottia_amnigena_S31_bc31__testmultiplegenomes.RAST.CDS.6942 or Lelliottia_amnigena_S31_bc31__testmultiplegenomes.RAST.CDS.6943)

9. ATP 2 amino 4 hydroxy 6 hydroxymethyl 7 8 dihydropteridine 6 pyrophosphotransferase (R_rxn02503), EC 2.7.6.3
   ATP + 6-hydroxymethyl dihydropterin => H+ + AMP + 6-hydroxymethyl-dihydropterin pyrophosphate  (cytosol)
   Genes: Lelliottia_amnigena_S31_bc31__testmultiplegenomes.RAST.CDS.899

10. 2 amino 4 hydroxy 6 hydroxymethyl 7 8 dihydropteridine diphosphate 4 aminobenzoate 2 amino 4 hydroxydihydropteridine 6 methenyltransferase (R_rxn02201), EC 2.5.1.15
   4-Aminobenzoate + 6-hydroxymethyl-dihydropterin pyrophosphate => H+ + Diphosphate + Dihydropteroate  (cytosol)
   Genes: (Lelliottia_amnigena_S31_bc31__testmultiplegenomes.RAST.CDS.3096 or Lelliottia_amnigena_S31_bc31__testmultiplegenomes.RAST.CDS.3095) or Lelliottia_amnigena_S31_bc31__testmultiplegenomes.RAST.CDS.899

11. R04638 (R_rxn03173), EC 3.6.1.-, 3.6.1.67
   H2O + 2-Amino-4-hydroxy-6-(erythro-1,2,3-trihydroxypropyl)dihydropteridine triphosphate => 2 H+ + Diphosphate + Dihydroneopterin monophosphate  (cytosol)
   Genes: Lelliottia_amnigena_S31_bc31__testmultiplegenomes.RAST.CDS.7768

12. chorismate L glutamine aminotransferase (R_rxn01257), EC 2.6.1.85
   L-Glutamine + Chorismate <=> L-Glutamate + 4-amino-4-deoxychorismate  (cytosol)
   Genes: (Lelliottia_amnigena_S31_bc31__testmultiplegenomes.RAST.CDS.2824 or Lelliottia_amnigena_S31_bc31__testmultiplegenomes.RAST.CDS.2822 or Lelliottia_amnigena_S31_bc31__testmultiplegenomes.RAST.CDS.2823) or (Lelliottia_amnigena_S31_bc31__testmultiplegenomes.RAST.CDS.7859 or Lelliottia_amnigena_S31_bc31__testmultiplegenomes.RAST.CDS.7858 or Lelliottia_amnigena_S31_bc31__testmultiplegenomes.RAST.CDS.7860)

13. 5 6 7 8 tetrahydrobiopterin NAD plus oxidoreductase (R_rxn01313), EC 1.5.1.34, 1.6.99.7
   H+ + NADH + 6,7-Dihydrobiopterin <=> NAD+ + Tetrahydrobiopterin  (cytosol)
   Genes: Lelliottia_amnigena_S31_bc31__testmultiplegenomes.RAST.CDS.307

14. 5 6 7 8 tetrahydrobiopterin NADP plus oxidoreductase (R_rxn01314), EC 1.5.1.34
   H+ + NADPH + 6,7-Dihydrobiopterin <=> NADP+ + Tetrahydrobiopterin  (cytosol)
   Genes: Lelliottia_amnigena_S31_bc31__testmultiplegenomes.RAST.CDS.307